Galactose metabolism in Tessaracoccus lapidicaptus

Class: Carbohydrate metabolism. Proteins placed by automatic annotation (unreviewed entries).

Member: galactokinase (EC 2.7.1.6). Genes: galK (BCR15_02555, A0A1C0AN50)
  alpha-D-galactose + ATP = alpha-D-galactose 1-phosphate + ADP + H(+) [RHEA:13553]
Member: UDP-glucose 4-epimerase (EC 5.1.3.2). Genes: BCR15_08200 (A0A1C0AIT2)
  UDP-alpha-D-glucose = UDP-alpha-D-galactose [RHEA:22168]
